Siroheme biosynthesis in Kribbella sindirgiensis

Class: Porphyrin-containing compound metabolism. Proteins placed by automatic annotation (unreviewed entries).

Sub-pathway: sirohydrochlorin from precorrin-2
Step 1 of 1: precorrin-2 dehydrogenase (EC 1.3.1.76). Genes: cobA (E0H50_36055, A0A4R0I0U3)
  precorrin-2 + NAD(+) = sirohydrochlorin + NADH + 2 H(+) [RHEA:15613]
